Organism: Actinomadura verrucosospora. Proteins placed by automatic annotation (unreviewed entries).

Sub-pathway: (R)-pantoate from 3-methyl-2-oxobutanoate
Step 1 of 2: 3-methyl-2-oxobutanoate hydroxymethyltransferase (EC 2.1.2.11). Genes: panB (ACTIVE_8051, A0A7D3W089), panB (ACTIVE_6059, A0A7D3W1Z3)
  (6R)-5,10-methylene-5,6,7,8-tetrahydrofolate + 3-methyl-2-oxobutanoate + H2O = 2-dehydropantoate + (6S)-5,6,7,8-tetrahydrofolate [RHEA:11824]
Step 2 of 2: 2-dehydropantoate 2-reductase (EC 1.1.1.169). Genes: ACTIVE_8891 (A0A7D3W238), ACTIVE_2701 (A0A7D3ZKZ8)
  (R)-pantoate + NADP(+) = 2-dehydropantoate + NADPH + H(+) [RHEA:16233]

Sub-pathway: beta-alanine from L-aspartate
Step 1 of 1: aspartate 1-decarboxylase (EC 4.1.1.11). Genes: panD (ACTIVE_0102, A0A7D4AG89), panD (ACTIVE_4470, A0A7D4AQV1)
  L-aspartate + H(+) = beta-alanine + CO2 [RHEA:19497]

Sub-pathway: (R)-pantothenate from (R)-pantoate and beta-alanine
Step 1 of 1: pantoate--beta-alanine ligase (AMP-forming) (EC 6.3.2.1). Genes: panC (ACTIVE_4471, A0A7D3VUC1)
  (R)-pantoate + beta-alanine + ATP = (R)-pantothenate + AMP + diphosphate + H(+) [RHEA:10912]

Pathway: (R)-pantothenate biosynthesis (cofactor biosynthesis) in Actinomadura verrucosospora.
